N(7)-methylguanine-tRNA biosynthesis in Chryseobacterium carnipullorum

Class: tRNA modification. Proteins placed by automatic annotation (unreviewed entries).

Member: tRNA (guanine(46)-N(7))-methyltransferase (EC 2.1.1.33). Genes: trmB (EG346_08765, A0A1M7AZC5)
  guanosine(46) in tRNA + S-adenosyl-L-methionine = N(7)-methylguanosine(46) in tRNA + S-adenosyl-L-homocysteine [RHEA:42708]
